One subsystem of 1891186.3 (emmamglass/ProbioticsAndWomensHealth), a genome-scale metabolic model of Vibrio aphrogenes: 94 reactions and 121 genes.
The model file names no subsystems; reactions are grouped by the subsystem or pathway that their identifiers have in BiGG, VMH, KEGG or MetaCyc, so a group may be only a fragment of its pathway.
Identifiers like gct:GC56T3_0826 are KEGG genes, often of other species, which seem to stand in for this genome's matching genes.

reaction | equation | compartment | EC | gene rule | PMID
XTP pyrophosphohydrolase | XTP + H2O => XMP + PPi + 2 H+ | cytosol | 3.6.1.-, 3.6.1.19, 3.6.1.66 | gct:GC56T3_0826 or pgb:H744_2c0769 or pbq:C3V37_07720 | -
IMP dehydrogenase | H2O + NAD + IMP <=> NADH + H+ + XMP | cytosol | 1.1.1.205 | mfs:MFS40622_0148 or dej:AWY79_15150 or vfi:VF_0637 | -
Gmp Synthetase | ATP + NH3 + XMP => PPi + AMP + 3 H+ + GMP | cytosol | 6.3.4.1, 6.3.5.2 | pds:CAY62_02945 | -
Guanylate Kinase | ATP + H+ + GMP <=> ADP + GDP | cytosol | 2.7.4.8 | vvu:VV1_0850 | -
5'-AMP nucleotidase | H2O + GMP <=> Phosphate + Guanosine | cytosol | 3.1.3.5 | bih:BIP78_1623 or vcc:FAZ90_02445 or vtu:IX91_21200 or van:VAA_01644 or pgb:H744_2c1044 or glp:Glo7428_3943 | -
ATP:guanosine 5'-phosphotransferase | ATP + Guanosine <=> ADP + H+ + GMP | cytosol | 2.7.1.73 | vsc:VSVS12_02067 | -
Inosine-5'-Phosphate:Nadp+ Oxidoreductase (Aminating) | NADPH + 2 H+ + GMP => NADP + NH3 + IMP | cytosol | 1.6.6.8, 1.7.1.7 | awd:AWOD_II_0453 | -
ADENYLOSUCCINATE-SYNTHASE-RXN | GTP + L-Aspartate + IMP => Phosphate + GDP + 2 H+ + Adenylosuccinate | cytosol | 6.3.4.4 | vaf:D1115_01365 or pha:PSHAa1943 | -
6-N-(1,2-dicarboxyethyl)AMP AMP-lyase | Adenylosuccinate <=> AMP + Fumarate | cytosol | 4.3.2.2 | psts:E05_36400 or vcc:FAZ90_09700 | -
6-N-(1,2-Dicarboxyethyl)Amp Amp-Lyase | SAICAR <=> AICAR + Fumarate | cytosol | 4.3.2.2 | psts:E05_36400 or vcc:FAZ90_09700 | -
10-Formyltetrahydrofolate:5'-phosphoribosyl-5-amino-4- | 10-Formyltetrahydrofolate + AICAR <=> FAICAR + Tetrahydrofolate | cytosol | 2.1.2.3 | vhr:AL538_08585 | -
Phosphoribosylglycinamide Formyltransferase | 10-Formyltetrahydrofolate + GAR <=> H+ + Tetrahydrofolate + N-Formyl-GAR | cytosol | 2.1.2.2 | vsh:BSZ05_14320 or vro:BSZ04_12085 | -
Phosphoribosylformylglycinamidine Synthase | H2O + ATP + L-Glutamine + N-Formyl-GAR => ADP + Phosphate + L-Glutamate + H+ + 5'-Phosphoribosylformylglycinamidine | cytosol | 6.3.5.3 | vfi:VF_0652 or hco:LOKO_01542 | -
Phosphoribosylformylglycinamidine Cyclo-Ligase | 5'-Phosphoribosylformylglycinamidine + ATP <=> AIR + ADP + Phosphate + H+ | cytosol | 6.3.3.1 | bpro:PMF13cell1_05378 or vni:VIBNI_A2470 | -
5-Amino-1-(5-Phospho-D-Ribosyl)Imidazole:Carbon-Dioxide Ligase (Adp-Forming) | ATP + H2CO3 + AIR => 5-phosphoribosyl-5-carboxyaminoimidazole + ADP + Phosphate + 2 H+ | cytosol | 6.3.4.18 | vta:A3320 | -
1-(5-Phospho-D-ribosyl)-5-amino-4-imidazolecarboxylate carboxy-lyase | 5'-Phosphoribosyl-4-carboxy-5-aminoimidazole + H+ <=> CO2 + AIR | cytosol | 4.1.1.21 | - | -
IMP 1,2-hydrolase (decyclizing) | FAICAR => H2O + IMP | cytosol | 2.1.2.3, 3.5.4.10 | vhr:AL538_08585 | -
5'-AMP nucleotidase | H2O + IMP <=> Phosphate + Inosine | cytosol | 3.1.3.5, 3.1.3.99 | bih:BIP78_1623 or vcc:FAZ90_02445 or vtu:IX91_21200 or van:VAA_01644 or pgb:H744_2c1044 or glp:Glo7428_3943 | -
Adenosine Deaminase | Adenosine + H2O + H+ <=> Inosine + NH3 | cytosol | 3.5.4.4 | pgb:H744_1c1006 or gap:GAPWK_1880 | -
Inosine Kinase | ATP + Inosine <=> ADP + H+ + IMP | cytosol | 2.7.1.73 | vsc:VSVS12_02067 | -
GMP synthase | H2O + ATP + L-Glutamine + XMP => PPi + AMP + L-Glutamate + 3 H+ + GMP | cytosol | 6.3.5.2 | pds:CAY62_02945 | -
Xanthosine 5'-Phosphate Phosphohydrolase | H2O + XMP => Xanthosine + Phosphate | cytosol | 3.1.3.5 | bih:BIP78_1623 or vcc:FAZ90_02445 or vtu:IX91_21200 or van:VAA_01644 or pgb:H744_2c1044 or glp:Glo7428_3943 | -
GTP diphosphohydrolase (diphosphate-forming) | GTP + H2O => GMP + PPi + 2 H+ | cytosol | 3.6.1.19, 3.6.1.8 | gct:GC56T3_0826 or pgb:H744_2c0769 or pbq:C3V37_07720 or vna:PN96_01065 | -
Sulfate Adenylyltransferase | APS + PPi => Sulfate + ATP | cytosol | 2.7.7.4 | gbm:Gbem_1629 or ksc:CD178_02331 or pmob:HG718_01310 or ebi:EbC_35320 or slac:SKTS_36270 or vdb:AL552_09885 or sno:Snov_3279 or lug:FPZ22_04235 or maqu:Maq22A_c18930 or rbc:BN938_2741 or pla:Plav_3064 or vaf:D1115_13715 or taz:TREAZ_1731 | -
2'-Deoxyguanosine 5'-diphosphate:oxidized-thioredoxin | GDP + trdrd <=> dGDP + H2O + trdox | cytosol | 1.17.4.1 | vni:VIBNI_A2053 or vni:VIBNI_A2054 or apc:HIMB59_00005020 | -
Dgmp Phosphotransferase | ATP + H+ + dGMP <=> ADP + dGDP | cytosol | 2.7.4.12, 2.7.4.8 | vvu:VV1_0850 | -
dATP:pyruvate O2-phosphotransferase | Phosphoenolpyruvate + H+ + dGDP <=> Pyruvate + dGTP | cytosol | 2.7.1.40 | vfi:VF_2258 or awd:AWOD_II_0550 | -
GTP:pyruvate 2-O-phosphotransferase | GDP + Phosphoenolpyruvate + H+ <=> Pyruvate + GTP | cytosol | 2.7.1.40 | vfi:VF_2258 or awd:AWOD_II_0550 | -
dATP:pyruvate 2-O-phosphotransferase | Phosphoenolpyruvate + H+ + dADP <=> Pyruvate + dATP | cytosol | 2.7.1.40 | vfi:VF_2258 or awd:AWOD_II_0550 | -
Dadp Phosphotransferase | ATP + dADP <=> ADP + dATP | cytosol | 2.7.4.6 | vex:VEA_004352 | -
2'-Deoxyguanosine 5'-triphosphate diphosphohydrolase | dGTP + H2O => dGMP + PPi + 2 H+ | cytosol | 3.6.1.-, 3.6.1.19 | gct:GC56T3_0826 or pgb:H744_2c0769 or pbq:C3V37_07720 | -
ATP:deoxyguanosine 5'-phosphotransferase | Deoxyguanosine + ATP <=> ADP + H+ + dGMP | cytosol | 2.7.1.113 | rter:IDM49_03820 | -
2'-Deoxyguanosine 5'-monophosphate phosphohydrolase | H2O + dGMP => Phosphate + Deoxyguanosine | cytosol | 3.1.3.5 | bih:BIP78_1623 or vcc:FAZ90_02445 or vtu:IX91_21200 or van:VAA_01644 or pgb:H744_2c1044 or glp:Glo7428_3943 or vga:BSQ33_03440 | -
dGTP triphosphohydrolase | H2O + dGTP <=> Deoxyguanosine + H+ + Triphosphate | cytosol | 3.1.5.1 | vau:VANGNB10_cI1815 | -
Dgdp Phosphotransferase | ATP + dGDP <=> ADP + dGTP | cytosol | 2.7.4.6 | vex:VEA_004352 | -
2'-Deoxyadenosine 5'-diphosphate:oxidized-thioredoxin | ADP + trdrd <=> dADP + H2O + trdox | cytosol | 1.17.4.1 | vni:VIBNI_A2053 or vni:VIBNI_A2054 or apc:HIMB59_00005020 | -
Atp:Damp Phosphotransferase | dAMP + ATP + H+ <=> ADP + dADP | cytosol | 2.7.4.11, 2.7.4.3 | vsh:BSZ05_02560 | -
Glutamine Ribosylpyrophosphate 5-Phosphate Amidotransferase | L-Glutamine + PRPP + H2O => PPi + L-Glutamate + H+ + 5-Phosphoribosylamine | cytosol | 2.4.2.14 | vbr:A6E01_08460 or mol:YLM1_0968 | -
Phosphoribosylglycinamide Synthetase | 5-Phosphoribosylamine + ATP + Glycine => ADP + Phosphate + H+ + GAR | cytosol | 6.3.4.13 | mtw:CQW49_04980 or vbr:A6E01_12275 | -
Adenylylsulfate Kinase | ATP + APS <=> ADP + 3-phosphoadenylylsulfate + H+ | cytosol | 2.7.1.25 | ksc:CD178_02331 or pmob:HG718_01310 or sno:Snov_3279 or lug:FPZ22_04235 or pla:Plav_3064 or taz:TREAZ_1731 or vct:JV59_37725 | -
Adenylokinase | ATP + AMP + H+ <=> 2 ADP | cytosol | 2.7.4.3 | vsh:BSZ05_02560 | -
Adenylate Cyclase, Nucleus | ATP => PPi + H+ + cAMP | cytosol | 4.6.1.1 | msl:Msil_1887 or bof:FQV39_14725 or niy:FQ775_12095 or lbo:LBWT_16550 or lgt:E4T54_05160 or bof:FQV39_14950 or pser:ABRG53_0221 or rhz:RHPLAN_22740 or lfs:HFV01_24045 or oac:Oscil6304_5106 or laj:A0128_13095 or rhl:LPU83_pLPU83d0820 or lcj:NCTC11976_00532 or ter:Tery_3412 or vcy:IX92_00710 | -
Adenosine 3',5'-Phosphate 5'-Nucleotidohydrolase, Nucleus | cAMP + H2O => AMP + H+ | cytosol | 3.1.4.17, 3.1.4.53 | eio:H9L01_08020 or vfl:AL536_08115 | -
Guanylate Cyclase, Nucleus | GTP => cGMP + PPi + H+ | cytosol | 4.6.1.1, 4.6.1.2 | msl:Msil_1887 or bof:FQV39_14725 or niy:FQ775_12095 or lbo:LBWT_16550 or lgt:E4T54_05160 or bof:FQV39_14950 or pser:ABRG53_0221 or rhz:RHPLAN_22740 or lfs:HFV01_24045 or oac:Oscil6304_5106 or laj:A0128_13095 or rhl:LPU83_pLPU83d0820 or lcj:NCTC11976_00532 or ter:Tery_3412 or vcy:IX92_00710 | -
Amp Phosphoribohydrolase | H2O + AMP <=> alpha-D-Ribose 5-phosphate + Adenine | cytosol | 3.2.2.4 | vsh:BSZ05_10015 | -
Adenine aminohydrolase | Adenine + H2O + H+ <=> NH3 + HYXN | cytosol | 3.5.4.2 | acin:CBP34_04590 or vfl:AL536_17410 or bcn:Bcen_0541 | -
Hypoxanthine:Nad+ Oxidoreductase | HYXN + H2O + NAD <=> NADH + H+ + XAN | cytosol | 1.17.1.4 | ppr:PBPRA2243 or vsh:BSZ05_13550 | -
Xanthine Dehydrogenase | XAN + H2O + NAD <=> Urate + NADH + H+ | cytosol | 1.1.1.204, 1.17.1.4 | ppr:PBPRA2243 or vsh:BSZ05_13550 | -
Urate,Nadh:Oxygen Oxidoreductase (5-Hydroxyisourate Forming) | NADH + O2 + H+ + Urate => H2O + NAD + 5-Hydroxyisourate | cytosol | 1.14.13.113 | kgy:EHF36_08190 | -
Hydroxyisourate Hydrolase | 5-Hydroxyisourate + H2O <=> 5-Hydroxy-2-oxo-4-ureido-2,5-dihydro-1H-imidazole-5-carboxylate + H+ | cytosol | 3.5.2.17 | vsh:BSZ05_13445 | -
Allantoin Synthetase | H+ + 5-Hydroxy-2-oxo-4-ureido-2,5-dihydro-1H-imidazole-5-carboxylate => Allantoin + CO2 | cytosol | 4.1.1.- | oce:GU3_15810 | -
Xmp:Pyrophosphate Phosphoribosyltransferase | PRPP + XAN => PPi + H+ + XMP | cytosol | 2.4.2.22, 2.4.2.8 | vas:GT360_10990 or vta:A0262 | -
Xanthosine:Orthophosphate Ribosyltransferase | XAN + Ribose 1-phosphate => Phosphate + Xanthosine | cytosol | 2.4.2.-, 2.4.2.1 | vsh:BSZ05_24855 or ols:Olsu_1422 or vas:GT360_11610 | -
Inosine:Phosphate Alpha-D-Ribosyltransferase | HYXN + Ribose 1-phosphate => Phosphate + Inosine | cytosol | 2.4.2.1, 2.4.2.15 | vsh:BSZ05_24855 or ols:Olsu_1422 or vas:GT360_11610 | -
Hypoxanthine Phosphoribosyltransferase | PRPP + HYXN => PPi + H+ + IMP | cytosol | 2.4.2.8 | vta:A0262 | -
Deoxyinosine:orthophosphate ribosyltransferase | HYXN + deoxyribose-1-phosphate => Phosphate + Deoxyinosine | cytosol | 2.4.2.1, 2.4.2.4 | ols:Olsu_1422 or vas:GT360_11610 | -
Deoxyadenosine Aminohydrolase | Deoxyadenosine + H2O + H+ <=> Deoxyinosine + NH3 | cytosol | 3.5.4.4 | pgb:H744_1c1006 or gap:GAPWK_1880 | -
ADENPRIBOSYLTRAN-RXN | PRPP + Adenine => PPi + AMP + H+ | cytosol | 2.4.2.7, 2.4.2.8 | vni:VIBNI_A0814 or syf:Synpcc7942_2454 or vta:A0262 | -
Purine Nucleoside Phosphorylase | Phosphate + Adenosine <=> Adenine + Ribose 1-phosphate | cytosol | 2.4.2.1 | vsh:BSZ05_24855 or ols:Olsu_1422 or vas:GT360_11610 | -
Deoxyadenosine:orthophosphate ribosyltransferase | Adenine + deoxyribose-1-phosphate => Phosphate + Deoxyadenosine | cytosol | 2.4.2.1 | ols:Olsu_1422 or vas:GT360_11610 | -
Purine Nucleoside Phosphorylase | Guanine + Ribose 1-phosphate => Phosphate + Guanosine | cytosol | 2.4.2.1, 2.4.2.15 | vsh:BSZ05_24855 or ols:Olsu_1422 or vas:GT360_11610 | -
2',3'-Cyclic GMP 3'-nucleotidohydrolase | 2',3'-Cyclic GMP + H2O <=> Gp + H+ | cytosol | 3.1.4.16 | vch:VC2562 or glp:Glo7428_3943 | -
3'-nucleotidase (GMP) | H2O + Gp => Guanosine + Phosphate | cytosol | 3.1.3.6 | vch:VC2562 or glp:Glo7428_3943 | -
2',3'-Cyclic AMP 3'-nucleotidohydrolase | 2',3'-Cyclic AMP + H2O <=> 3'-AMP + H+ | cytosol | 3.1.4.16 | vch:VC2562 or glp:Glo7428_3943 | -
3'-Adenosine monophosphate phosphohydrolase | H2O + 3'-AMP => Phosphate + Adenosine | cytosol | 3.1.3.6 | vch:VC2562 or glp:Glo7428_3943 | -
3.6.4.9-RXN | H2O + ATP => ADP + Phosphate + H+ | cytosol | 3.6.1.15, 3.6.1.3, 3.6.1.5 | vcy:IX92_07390 or gps:C427_1952 or vna:PN96_01065 or vvm:VVMO6_02280 or saci:Sinac_7086 or cia:BEN51_12455 or smi:BN406_04081 | -
Guanine Deaminase | Guanine + H2O + H+ => NH3 + XAN | cytosol | 3.5.4.3 | vtu:IX91_16500 | -
ATP:carbamate phosphotransferase | ADP + 2 H+ + Carbamoylphosphate => ATP + CO2 + NH3 | cytosol | 2.7.2.2 | vct:JV59_38100 | -
Bis(5'-Adenosyl)-Triphosphatase | ApppA + H2O => ADP + AMP + H+ | cytosol | 3.6.1.29 | kba:A0U89_01885 | -
Adp-Ribose Pyrophosphatase | ADPribose + H2O => AMP + 2 H+ + ribose-5-phosphate | cytosol | 3.6.1.-, 3.6.1.13, 3.6.1.21 | vpa:VP0426 or vfl:AL536_02015 or vni:VIBNI_A3368 or lpt:zj316_2648 | -
Diphosphate 5-Phospho-Alpha-D-Ribosyltransferase | PRPP + Guanine => PPi + H+ + GMP | cytosol | 2.4.2.22, 2.4.2.7, 2.4.2.8 | vas:GT360_10990 or vni:VIBNI_A0814 or syf:Synpcc7942_2454 or vta:A0262 | -
1-(5'-Phosphoribosyl)-5-Amino-4-Imidazolecarboxamide:Pyrophosphate Phosphoribosyltransferase | 5-Amino-4-imidazolecarboxyamide + PRPP => AICAR + PPi + H+ | cytosol | 2.4.2.7 | vni:VIBNI_A0814 or syf:Synpcc7942_2454 | -
5'-Nucleotidase | H2O + AMP => Phosphate + Adenosine | cytosol | 3.1.3.5 | bih:BIP78_1623 or vcc:FAZ90_02445 or vtu:IX91_21200 or van:VAA_01644 or pgb:H744_2c1044 or glp:Glo7428_3943 | -
2'-Deoxyadenosine 5'-monophosphate phosphohydrolase | H2O + dAMP => Phosphate + Deoxyadenosine | cytosol | 3.1.3.5 | bih:BIP78_1623 or vcc:FAZ90_02445 or vtu:IX91_21200 or van:VAA_01644 or pgb:H744_2c1044 or glp:Glo7428_3943 or vga:BSQ33_03440 | -
APS:ATP adenylyltransferase | ATP + APS => Sulfate + H+ + AppppA | cytosol | 2.7.7.53 | mets:DK389_12320 | -
P1,P4-Bis(5'-Adenosyl)-Tetraphosphate Adenylohydrolase | AppppA + H2O <=> ATP + AMP + H+ | cytosol | 3.6.1.17, 3.6.1.61 | dmr:Deima_2556 | -
Bis(5'-Nucleosyl)-Tetraphosphatase (Symmetrical) | H2O + AppppA <=> 2 ADP | cytosol | 3.6.1.41 | vtu:IX91_01995 | -
ADP:ATP adenylyltransferase | ATP + ADP => Phosphate + H+ + AppppA | cytosol | 2.7.7.53 | mets:DK389_12320 | -
Phosphoribosylaminoimidazole-Succinocarboxamide Synthetase | 5'-Phosphoribosyl-4-carboxy-5-aminoimidazole + ATP + L-Aspartate => ADP + Phosphate + 2 H+ + SAICAR | cytosol | 6.3.2.6 | vtu:IX91_08330 | -
ATP Pyrophosphatase | H2O + ATP => PPi + AMP + 2 H+ | cytosol | 3.6.1.8 | vna:PN96_01065 | -
Ureidoglycine Aminohydrolase | Ureidoglycine + H2O => NH3 + Ureidoglycolate | cytosol | 3.5.3.-, 3.5.3.26 | mmaa:FR932_08500 | -
Ureidoglycolase | Ureidoglycolate <=> Glyoxalate + Urea | cytosol | 4.3.2.3 | ppr:PBPRA2260 | -
Gtp Diphosphokinase | ATP + GTP <=> AMP + 2 H+ + Guanosine 5'-triphosphate,3'-diphosphate | cytosol | 2.7.6.5 | van:VAA_03767 or vfu:vfu_A00544 | -
Guanosine-5'-Triphosphate,3'-Diphosphate Pyrophosphatase | Guanosine 5'-triphosphate,3'-diphosphate + H2O => Guanosine 3',5'-bis(diphosphate) + Phosphate + H+ | cytosol | 3.6.1.11, 3.6.1.40 | tav:G4V39_10830 or cthi:THC_1650 or tid:Thein_0147 or vfl:AL536_19410 or vha:VIBHAR_01029 | -
Guanosine-3',5'-bis(diphosphate) 3'-pyrophosphohydrolase | H2O + Guanosine 3',5'-bis(diphosphate) => PPi + GDP | cytosol | 3.1.7.2 | vfu:vfu_A00544 | -
Allantoinase | (S)-(+)-allantoin + H2O => Allantoate + H+ | cytosol | 3.5.2.5 | chae:CH06BL_01660 | -
Deoxyguanosine:orthophosphate ribosyltransferase | Guanine + deoxyribose-1-phosphate => Phosphate + Deoxyguanosine | cytosol | 2.4.2.1, 2.4.2.4 | ols:Olsu_1422 or vas:GT360_11610 | -
ATP:IDP phosphotransferase | ATP + IDP <=> ADP + ITP | cytosol | 2.7.4.6 | vex:VEA_004352 | -
Inosine 5'-triphosphate pyrophosphohydrolase | ITP + H2O => IMP + PPi + 2 H+ | cytosol | 3.6.1.-, 3.6.1.19, 3.6.1.8 | gct:GC56T3_0826 or pgb:H744_2c0769 or pbq:C3V37_07720 or vna:PN96_01065 | -
ATP:ADP phosphatransferase | => | several | - | vex:VEA_004352 | - Closed in the default model.
Gdp Phosphotransferase | ATP + GDP <=> ADP + GTP | cytosol | 2.7.4.6 | vex:VEA_004352 | -
Atp:Didp Phosphotransferase | dIDP + ATP <=> dITP + ADP | cytosol | 2.7.4.6 | vex:VEA_004352 | -
2'-Deoxyinosine-5'-triphosphate pyrophosphohydrolase | dITP + H2O => dIMP + PPi + 2 H+ | cytosol | 3.6.1.-, 3.6.1.19 | gct:GC56T3_0826 or pgb:H744_2c0769 or pbq:C3V37_07720 | -
5-carboxyamino-1-(5-phospho-D-ribosyl)imidazole carboxymutase | 5'-Phosphoribosyl-4-carboxy-5-aminoimidazole => H+ + 5-phosphoribosyl-5-carboxyaminoimidazole | cytosol | 5.4.99.18 | vvu:VV1_1054 | -

Subsystem: Purine metabolism